Regulon: Rsa1.0_00123.1_g00012.1 targets
Species: Raphanus sativus
Database: PlantRegMap
Method: promoter motif matches that lie in conserved elements or pass the FunTFBS conservation filter

Targets with a functional binding site (FunTFBS) (18):
Rsa1.0_01768.1_g00011.1, Rsa1.0_04836.1_g00003.1, Rsa1.0_02070.1_g00006.1, Rsa1.0_01332.1_g00006.1, Rsa1.0_00977.1_g00006.1, Rsa1.0_01299.1_g00008.1, Rsa1.0_03657.1_g00004.1, Rsa1.0_04651.1_g00002.1, Rsa1.0_06099.1_g00002.1, Rsa1.0_00202.1_g00012.1, Rsa1.0_06099.1_g00001.1, Rsa1.0_05951.1_g00004.1, Rsa1.0_00025.1_g00005.1, Rsa1.0_04022.1_g00003.1, Rsa1.0_00662.1_g00009.1, Rsa1.0_04760.1_g00002.1, Rsa1.0_00654.1_g00013.1, Rsa1.0_00201.1_g00041.1

Targets with a motif in a conserved element (137):
Rsa1.0_00938.1_g00014.1, Rsa1.0_02723.1_g00003.1, Rsa1.0_00152.1_g00023.1, Rsa1.0_02396.1_g00004.1, Rsa1.0_03831.1_g00006.1, Rsa1.0_05739.1_g00002.1, Rsa1.0_01101.1_g00008.1, Rsa1.0_02018.1_g00001.1, Rsa1.0_01945.1_g00004.1, Rsa1.0_00686.1_g00013.1, Rsa1.0_04184.1_g00002.1, Rsa1.0_01397.1_g00015.1, Rsa1.0_02600.1_g00002.1, Rsa1.0_00786.1_g00008.1, Rsa1.0_00105.1_g00006.1, Rsa1.0_00418.1_g00004.1, Rsa1.0_01135.1_g00006.1, Rsa1.0_02162.1_g00005.1, Rsa1.0_00689.1_g00006.1, Rsa1.0_00078.1_g00031.1, Rsa1.0_01126.1_g00005.1, Rsa1.0_02085.1_g00003.1, Rsa1.0_03249.1_g00008.1, Rsa1.0_02359.1_g00004.1, Rsa1.0_06213.1_g00003.1,
Rsa1.0_01565.1_g00012.1, Rsa1.0_00442.1_g00005.1, Rsa1.0_04462.1_g00002.1, Rsa1.0_00489.1_g00009.1, Rsa1.0_04583.1_g00002.1, Rsa1.0_06303.1_g00005.1, Rsa1.0_01578.1_g00006.1, Rsa1.0_00045.1_g00064.1, Rsa1.0_04260.1_g00001.1, Rsa1.0_00082.1_g00020.1, Rsa1.0_00016.1_g00030.1, Rsa1.0_00079.1_g00035.1, Rsa1.0_00065.1_g00034.1, Rsa1.0_00640.1_g00011.1, Rsa1.0_00848.1_g00010.1, Rsa1.0_00121.1_g00033.1, Rsa1.0_01786.1_g00008.1, Rsa1.0_01424.1_g00004.1, Rsa1.0_02198.1_g00009.1, Rsa1.0_01841.1_g00001.1, Rsa1.0_03750.1_g00002.1, Rsa1.0_00595.1_g00011.1, Rsa1.0_03391.1_g00002.1, Rsa1.0_00485.1_g00002.1, Rsa1.0_02532.1_g00009.1,
Rsa1.0_00526.1_g00011.1, Rsa1.0_03638.1_g00002.1, Rsa1.0_00093.1_g00039.1, Rsa1.0_00418.1_g00024.1, Rsa1.0_01865.1_g00002.1, Rsa1.0_06209.1_g00002.1, Rsa1.0_01454.1_g00005.1, Rsa1.0_00254.1_g00013.1, Rsa1.0_04538.1_g00002.1, Rsa1.0_00160.1_g00031.1, Rsa1.0_04591.1_g00003.1, Rsa1.0_00383.1_g00038.1, Rsa1.0_01388.1_g00004.1, Rsa1.0_02896.1_g00005.1, Rsa1.0_00218.1_g00033.1, Rsa1.0_00414.1_g00007.1, Rsa1.0_00001.1_g00058.1, Rsa1.0_05346.1_g00002.1, Rsa1.0_01854.1_g00001.1, Rsa1.0_00146.1_g00007.1, Rsa1.0_00018.1_g00020.1, Rsa1.0_00534.1_g00008.1, Rsa1.0_01982.1_g00007.1, Rsa1.0_04051.1_g00002.1, Rsa1.0_00483.1_g00009.1,
Rsa1.0_00100.1_g00036.1, Rsa1.0_00113.1_g00018.1, Rsa1.0_01344.1_g00011.1, Rsa1.0_01101.1_g00009.1, Rsa1.0_00707.1_g00006.1, Rsa1.0_00553.1_g00006.1, Rsa1.0_00670.1_g00007.1, Rsa1.0_00327.1_g00007.1, Rsa1.0_00920.1_g00012.1, Rsa1.0_03391.1_g00005.1, Rsa1.0_00507.1_g00014.1, Rsa1.0_00605.1_g00009.1, Rsa1.0_05611.1_g00002.1, Rsa1.0_04282.1_g00001.1, Rsa1.0_00332.1_g00016.1, Rsa1.0_01594.1_g00003.1, Rsa1.0_00054.1_g00018.1, Rsa1.0_00012.1_g00031.1, Rsa1.0_00133.1_g00020.1, Rsa1.0_04369.1_g00005.1, Rsa1.0_00092.1_g00020.1, Rsa1.0_01493.1_g00002.1, Rsa1.0_00640.1_g00010.1, Rsa1.0_02462.1_g00004.1, Rsa1.0_03125.1_g00007.1,
Rsa1.0_00050.1_g00015.1, Rsa1.0_00387.1_g00050.1, Rsa1.0_00028.1_g00047.1, Rsa1.0_04045.1_g00003.1, Rsa1.0_01825.1_g00002.1, Rsa1.0_00014.1_g00044.1, Rsa1.0_01642.1_g00003.1, Rsa1.0_03828.1_g00004.1, Rsa1.0_01652.1_g00001.1, Rsa1.0_00158.1_g00002.1, Rsa1.0_01133.1_g00001.1, Rsa1.0_01964.1_g00010.1, Rsa1.0_00161.1_g00022.1, Rsa1.0_01489.1_g00011.1, Rsa1.0_01039.1_g00009.1, Rsa1.0_04583.1_g00003.1, Rsa1.0_03752.1_g00001.1, Rsa1.0_00339.1_g00014.1, Rsa1.0_00796.1_g00009.1, Rsa1.0_02225.1_g00004.1, Rsa1.0_00397.1_g00008.1, Rsa1.0_00670.1_g00006.1, Rsa1.0_00143.1_g00014.1, Rsa1.0_04846.1_g00002.1, Rsa1.0_00549.1_g00012.1,
Rsa1.0_04762.1_g00002.1, Rsa1.0_02484.1_g00001.1, Rsa1.0_00318.1_g00018.1, Rsa1.0_01065.1_g00010.1, Rsa1.0_00016.1_g00057.1, Rsa1.0_01451.1_g00006.1, Rsa1.0_00017.1_g00079.1, Rsa1.0_03253.1_g00003.1, Rsa1.0_00201.1_g00024.1, Rsa1.0_00056.1_g00047.1, Rsa1.0_01361.1_g00004.1, Rsa1.0_03155.1_g00004.1
